# Protein biosynthesis > translation initiation > Pre-Initiation Complex (PIC) module > eIF2 Met-tRNA binding factor activity > eIF2-alpha kinase co-activator (ILITHYIA/GCN1)

Organism: Actinidia chinensis
Source: MapMan bin assignment (PLAZA 5.0)

Genes assigned to this bin (3):
- Actinidia03821
- Actinidia03822
- Actinidia06816

Identifier: 17.4.1.2.6
Parent bin: Protein biosynthesis > translation initiation > Pre-Initiation Complex (PIC) module > eIF2 Met-tRNA binding factor activity
